Glycogen biosynthesis in Lentisphaera araneosa HTCC2155

Class: Glycan biosynthesis. Proteins placed by automatic annotation (unreviewed entries).

Member: glucose-1-phosphate adenylyltransferase (EC 2.7.7.27). Genes: glgC (LNTAR_20368, A6DKZ6)
  alpha-D-glucose 1-phosphate + ATP + H(+) = ADP-alpha-D-glucose + diphosphate [RHEA:12120]
Other members. Genes: glgB (LNTAR_24651, A6DTA1)
